A KEGG organism pathway
Organism: Phalaenopsis equestris (Eukaryotes > Plants > Monocots > Orchid family)
The steps and any description are KEGG's general ones. This genome's genes are matched to them by orthology.

[Reactions]
5-Carboxy-2-pentenoyl-CoA => (3S)-3-Hydroxyadipyl-CoA. 5-Carboxy-2-pentenoyl-CoA + H2O <=> (3S)-3-Hydroxyadipyl-CoA (R06942, EC 4.2.1.17). Catalysed by enoyl-CoA hydratase: 110019283.
(3S)-3-Hydroxyadipyl-CoA => 3-Oxoadipyl-CoA. (3S)-3-Hydroxyadipyl-CoA + NAD+ <=> 3-Oxoadipyl-CoA + NADH + H+ (R06941, EC 1.1.1.157). Catalysed by 3-hydroxybutyryl-CoA dehydrogenase: 110023376.
Phenylpyruvate <=> L-Phenylalanine. L-Phenylalanine + 2-Oxoglutarate <=> Phenylpyruvate + L-Glutamate (R00694, EC 2.6.1.1, 2.6.1.5, 2.6.1.9). Catalysed by aspartate aminotransferase, chloroplastic: 110029155; tyrosine aminotransferase: 110019341, 110030433; histidinol-phosphate aminotransferase: 110023716, 110036084; aspartate aminotransferase, cytoplasmic: 110020645; aspartate aminotransferase, mitochondrial: 110029779; bifunctional aspartate aminotransferase and glutamate/aspartate-prephenate aminotransferase: 110020052.
Phenylpyruvate => 2-Hydroxyphenylacetate. Phenylpyruvate + Oxygen <=> 2-Hydroxyphenylacetate + CO2 (R01372, EC 1.13.11.27). Catalysed by 4-hydroxyphenylpyruvate dioxygenase: 110037250.
Phenylpyruvate <=> 2-Hydroxy-3-phenylpropenoate (R01378, EC 5.3.2.1). Catalysed by phenylpyruvate tautomerase: 110023443, 110033913.
2-Phenylacetamide => Phenylacetic acid. 2-Phenylacetamide + H2O <=> Phenylacetic acid + Ammonia (R02540, EC 3.5.1.4). Catalysed by amidase: 110022052, 110024931, 110025239, 110027130, 110029358, 110029359, 110029361, 110029367, 110032201, 110037660, 110038739.
L-Phenylalanine => trans-Cinnamate. L-Phenylalanine <=> trans-Cinnamate + Ammonia (R00697, EC 4.3.1.24). Catalysed by phenylalanine ammonia-lyase: 110024167, 110031047.
L-Phenylalanine => Phenethylamine. L-Phenylalanine <=> Phenethylamine + CO2 (R00699, EC 4.1.1.28). Catalysed by aromatic-L-amino-acid/L-tryptophan decarboxylase: 110031349, 110031367, 110034561, 110038897.
Phenethylamine <=> Phenylacetaldehyde. Phenethylamine + Oxygen + H2O <=> Phenylacetaldehyde + Ammonia + Hydrogen peroxide (R02613, EC 1.4.3.21). Catalysed by primary-amine oxidase: 110021265, 110025500, 110027977, 110035221, 110036307.

The pathway described above: Phenylalanine metabolism - Phalaenopsis equestris
KEGG pathway peq00360
Class: Metabolism > Amino acid metabolism
